Organism: Acinetobacter johnsonii SH046
Category: Metabolite Pathway / Metabolic
Propagated by homology from SMP0000983

Description
The glyoxylate cycle starts with the interaction of Acetyl-Coa with a water molecule and Oxalacetic acid interact through a Citrate synthase resulting in a release of a coenzyme a and citric acid. The citric acid gets dehydrated through a citrate hydro-lyase resulting in the release of a water molecule and cis-Aconitic acid. The cis-Aconitic acid is then hydrated in an reversible reaction through an aconitate hydratase resulting in an Isocitric acid. The isocitric acid then interacts in a reversible reaction through isocitrate lyase resulting in the release of a succinic acid and a glyoxylic acid. The glyoxylic acid then reacts in a reversible reaction with an acetyl-coa, and a water molecule in a reversible reaction, resulting in a release of a coenzyme A, a hydrogen ion and an L-malic acid. The L-malic acid interacts in a reversible reaction through a NAD driven malate dehydrogenase resulting in the release of NADH, a hydrogen ion and an Oxalacetic acid.

Proteins
Isocitrate lyase; Citrate synthase; 3-isopropylmalate dehydratase large subunit; Uncharacterized protein; Malate dehydrogenase; Glycerol-3-phosphate acyltransferase

Genes in the diagram
HMPREF0016_01259, prpC, leuC, HMPREF0016_02821, mdh, plsB

Compounds and other labels in the diagram
Acetyl-CoA; cis-Aconitic acid; Citric acid; Coenzyme A; Glyoxylic acid; Hydrogen Ion; Hydroxypropanedioic acid; Isocitric acid; L-Malic acid; Magnesium; Malate ; NAD; NADH; Oxalacetic acid; Succinic acid; trans-Aconitic acid; Water

Reactions among these elements
1. Isocitric acid <=> Succinic acid + Glyoxylic acid; enzyme: isocitrate lyase
2. L-Malic acid + NAD => Oxalacetic acid + NADH + Hydrogen Ion; enzyme: malate dehydrogenase, Malate dehydrogenase
3. Oxalacetic acid + Water + Acetyl-CoA => Citric acid + Coenzyme A + Hydrogen Ion; enzyme: citrate synthase
4. Oxalacetic acid => Citric acid
5. cis-Aconitic acid => trans-Aconitic acid

Pathway: Secondary Metabolites: Glyoxylate Cycle (SMP0449721)